Solute transport > channels > fluoride anion export channel (FEX)
Lonicera japonica, MapMan bin assignment (PLAZA 5.0)

Identifier: 24.3.16
Parent bin: Solute transport > channels

Genes assigned to this bin (2):
- Lj4A597G14
- Lj4A597T12
